Ether lipid biosynthesis in Chloebia gouldiae

Class: Glycerolipid metabolism. Proteins placed by automatic annotation (unreviewed entries).

Member: alkylglycerone-phosphate synthase (EC 2.5.1.26). Genes: DV515_00008292 (A0A3L8SFH8)
  a long chain fatty alcohol + a 1-acylglycerone 3-phosphate = a 1-O-alkylglycerone 3-phosphate + a long-chain fatty acid + H(+) [RHEA:36171]
  1-hexadecanoylglycerone 3-phosphate + a long-chain fatty acid = a 1-acylglycerone 3-phosphate + hexadecanoate [RHEA:40727]
  1-hexadecanoylglycerone 3-phosphate + hexadecan-1-ol = 1-O-hexadecylglycerone 3-phosphate + hexadecanoate + H(+) [RHEA:40659]
